Photosynthesis > photorespiration > glycerate:glycolate transporter
Setaria viridis, MapMan bin assignment (PLAZA 5.0)

Identifier: 1.3.8
Parent bin: Photosynthesis > photorespiration

Genes assigned to this bin (1):
- LOC117838695 (plastidal glycolate/glycerate translocator 1, chloroplastic)
